Regulon: LOC103842657 targets (part 1 of 2)
Species: Brassica rapa
Database: PlantRegMap

Genes with the motif in their promoter (2415):
LOC103838370 LOC103846400 LOC103831018 LOC103860106 LOC103854475 LOC103833505 LOC103856032 LOC103867056 LOC103859239 LOC103865170 LOC103872090 LOC103875380 LOC103864351 LOC103845753 LOC103849551 LOC103851234 LOC103854929 LOC103828394 LOC103860596 LOC103847483 LOC103855701 LOC103856902 LOC103872606 LOC103845216 LOC103843938
LOC103851988 LOC103864175 LOC103856187 LOC103856048 LOC103843467 LOC103870277 LOC103849550 LOC103846390 LOC103873231 LOC103830064 LOC103871511 LOC103860952 LOC103832472 LOC103852968 LOC103828592 LOC103850542 LOC103873768 LOC103832847 LOC103847555 LOC103858831 LOC103850721 LOC103846729 LOC103869042 LOC103843958 LOC103830773
LOC103869567 LOC103837399 LOC103854804 LOC103874985 LOC103832563 LOC103851974 LOC103852717 LOC103847487 LOC103858786 LOC103848862 LOC103829116 LOC103865941 LOC103861432 LOC103860084 LOC103835209 LOC103846968 LOC103841107 LOC103847031 LOC103851811 LOC103865567 LOC103863082 LOC103837031 LOC103843788 LOC103828378 LOC103870407
LOC103874642 LOC103862112 LOC103828023 LOC103847420 LOC103872336 LOC103847980 LOC103869740 LOC103853449 LOC103864943 LOC103860736 LOC103860037 LOC103861118 LOC103847593 LOC103849863 LOC103865803 LOC103841053 LOC103860395 LOC103853559 LOC103840805 LOC103864859 LOC103868526 LOC103862429 LOC103869745 LOC103836008 LOC103837937
LOC103846231 LOC103862316 LOC103870015 LOC103871435 LOC103858470 LOC103848180 LOC103832605 LOC103854426 LOC103831035 LOC103835484 TRNAP-AGG LOC103848504 LOC103840404 LOC103841409 LOC103848108 LOC103854308 LOC103864688 LOC103846028 LOC103858064 LOC103865677 LOC103837061 LOC103854149 LOC103829396 LOC103842616 LOC103870955
LOC103841507 LOC103836703 LOC103837564 TRNAS-GCU LOC103868680 LOC103857890 LOC103873588 LOC103856430 LOC103843811 LOC103874438 LOC103832018 LOC103872262 LOC103868843 LOC103866504 LOC103833634 LOC103867360 LOC103872385 LOC103863029 LOC103853737 LOC103842522 LOC103857802 LOC103857395 LOC103855115 LOC103855518 LOC103872827
LOC103846874 LOC103857198 LOC103865503 LOC103828201 LOC103847595 LOC103870294 LOC103855455 LOC103830312 TRNAP-UGG LOC103830309 LOC103855012 LOC103828970 LOC103830270 LOC103851554 LOC103858246 LOC103841052 LOC103836259 LOC103873509 LOC103836577 LOC103867948 LOC103854436 LOC103831820 LOC103830329 LOC103864110 LOC103854252
LOC103873571 LOC103870506 LOC103874455 LOC103873294 LOC103840392 LOC103840431 LOC103831880 LOC103847013 LOC103848475 LOC103859391 LOC103831421 LOC103859148 LOC103863298 LOC103842559 LOC103859047 LOC103866607 LOC103837183 LOC103832115 LOC103864973 LOC103829814 LOC103873595 LOC103837102 LOC103843356 LOC103853425 LOC103857899
LOC103839501 LOC103866360 LOC103869116 LOC103848152 LOC103859440 LOC103853829 LOC103867518 LOC103830284 LOC103851023 LOC103829368 LOC103862481 LOC103866106 LOC103865667 LOC103830146 LOC103846403 LOC103852706 LOC103874743 LOC103828059 LOC103860697 LOC103873906 LOC103869801 LOC103873364 LOC103845857 LOC103870152 LOC103850572
LOC103868521 LOC103853681 LOC103831920 LOC103874628 LOC103845230 LOC103862643 LOC103872338 LOC103856520 LOC103864037 LOC103857406 LOC103853329 LOC103864808 LOC103836649 LOC103851385 LOC103834441 LOC103842991 LOC103846909 LOC103862748 LOC103848234 LOC103874387 LOC103845378 LOC103852343 LOC103873280 LOC103868409 LOC103852270
LOC103841749 LOC103860407 LOC103839903 LOC103873870 LOC103833109 LOC103873038 LOC103828498 LOC103832835 LOC103842244 LOC103834566 LOC103850676 LOC103870658 LOC103854137 LOC103842707 LOC103862712 LOC103873002 LOC103845825 LOC103837927 LOC103872538 LOC103874163 LOC103858978 LOC103851524 LOC103831753 LOC103842458 LOC103862903
LOC103873036 LOC103842696 LOC103852796 LOC103873828 LOC103860312 LOC103859682 LOC103832310 LOC103842151 LOC103829320 LOC103839127 LOC103851070 LOC103853551 LOC103865109 LOC103862963 LOC103859101 LOC103865520 LOC103849359 LOC103858775 LOC103852798 LOC103875335 LOC103870873 LOC103862163 LOC103875084 LOC103858115 LOC103847030
LOC103830938 LOC103840501 LOC103872080 LOC103858887 LOC103869478 LOC103834258 LOC103861517 LOC103841607 LOC103846702 LOC103846119 LOC103863527 LOC103866480 LOC103849596 LOC103864189 LOC103835744 LOC103854343 LOC103861763 LOC103836348 LOC103849949 LOC103873001 LOC103873125 LOC103854266 LOC103863562 LOC103842879 LOC103851178
LOC103855994 LOC103864712 LOC103832380 LOC103833135 LOC103845020 LOC103855962 LOC103829387 LOC103858107 LOC103831824 LOC103843671 LOC103841554 LOC103857280 LOC103867359 LOC103871885 LOC103853088 LOC103840013 LOC103837525 LOC103846515 LOC103854423 LOC103828485 LOC103875260 LOC103854442 LOC103853857 LOC103841286 LOC103841462
LOC103861569 LOC103867589 TRNAG-CCC LOC103841926 LOC103839325 LOC103841935 LOC103867912 LOC103843246 LOC103847040 LOC103845226 LOC103833650 LOC103849633 LOC103866103 LOC103830478 LOC103834844 LOC103837670 LOC103829976 LOC103831680 LOC103837268 LOC103836333 LOC103830828 LOC103872748 LOC103839145 LOC103854614 LOC103870104
LOC103863465 LOC103864270 LOC103865160 LOC103870808 LOC103874120 LOC103849071 LOC103830927 LOC103850296 LOC103846964 LOC103866997 LOC103832016 LOC103845395 LOC103846584 LOC103851711 LOC103873639 LOC103847824 LOC103869882 LOC103868378 LOC103850741 LOC103859388 LOC103869034 LOC103868216 LOC103839096 TRNAM-CAU LOC103866235
LOC103865496 LOC103866208 LOC103833903 LOC103829597 LOC103856042 LOC103851032 LOC103846658 LOC103836686 LOC103866774 LOC103846730 LOC103829668 LOC103867581 LOC103852188 LOC103848665 LOC103836991 LOC103854022 LOC103862240 LOC103873754 LOC103856461 LOC103851724 LOC103852741 LOC103866760 LOC103854224 LOC103873515 LOC103830986
LOC103835733 LOC103843434 LOC103860582 LOC103849768 LOC103874819 LOC103861347 LOC103838959 LOC103845179 LOC103836788 LOC103838414 LOC103850299 LOC103861788 LOC103865991 LOC103832088 LOC103833218 LOC103836045 LOC103852628 LOC103827626 MIR5725 LOC103861508 LOC103868071 LOC103852481 LOC103851996 LOC103854624 TRNAA-CGC
LOC103859155 LOC103874801 LOC103847452 LOC103845470 LOC103845623 LOC103875343 LOC103832807 LOC103855880 LOC103864256 LOC103851172 LOC103843515 LOC103844052 LOC103846307 LOC103865840 LOC103846859 LOC103869884 LOC103863347 LOC103837332 LOC103842904 LOC103857084 LOC103832060 LOC103842855 LOC103841163 LOC103875028 LOC103852853
LOC103852146 LOC103829602 LOC103839511 LOC103837971 LOC103838606 LOC103828179 LOC103837735 LOC103873859 LOC103836634 LOC103849481 LOC103874832 LOC103857402 LOC103836876 LOC103840142 LOC103853006 LOC103846523 LOC103846270 LOC103867356 LOC103846786 LOC103856941 LOC103871998 LOC103849727 LOC103871813 LOC103850040 LOC103868442
LOC103870116 LOC103833588 LOC103834367 LOC103868268 LOC103836163 LOC103873490 LOC103852164 LOC103854481 LOC103861888 LOC103828538 LOC103857105 LOC103867182 LOC103852978 LOC103850466 LOC103841259 LOC103872226 LOC103843588 LOC103858317 LOC103828233 LOC103833121 LOC103838416 LOC103856044 LOC103844879 LOC103835800 LOC103848381
LOC103838839 LOC103851714 LOC103832225 LOC103862944 LOC103859886 LOC103866742 LOC103864252 LOC103870264 LOC103853226 LOC103874437 LOC103848863 LOC103868826 LOC103853281 LOC103831784 LOC103829546 LOC103839639 LOC103837073 LOC103870252 LOC103843266 LOC103859233 LOC103860458 LOC103855818 LOC103851073 LOC103836044 LOC103856694
LOC103873237 LOC103867174 LOC103870742 LOC103848172 LOC103839188 LOC103871359 LOC103857075 LOC103848273 LOC103842431 LOC103869415 LOC103861811 LOC103873891 LOC103856205 LOC103868525 LOC103832354 LOC103829154 LOC103869485 LOC103874606 LOC103848014 LOC103837667 LOC103834192 LOC103856801 LOC103858123 LOC103872554 LOC103850687
LOC103838210 LOC103867708 LOC103868595 LOC103837883 LOC103855817 LOC103869191 LOC103830171 LOC103846757 LOC103857919 LOC103871341 LOC103868919 LOC103842043 LOC103833739 LOC103872124 LOC103845442 LOC103865425 LOC103846587 LOC103873083 LOC103871373 LOC103864070 LOC103841699 LOC103843209 LOC103832712 LOC103830281 LOC103836440
LOC103838854 LOC103843242 LOC103852552 LOC103846622 LOC103868090 LOC103874618 LOC103862997 LOC103845918 LOC103857642 LOC103859089 LOC103866402 LOC103865949 LOC103855940 LOC103869093 LOC103852348 LOC103874169 LOC103862431 LOC103859949 LOC103843891 LOC103842127 LOC103870778 LOC103841240 LOC103864183 LOC103871069 LOC103860468
LOC103844826 LOC103864713 LOC103858689 LOC103838310 LOC103856545 LOC103845195 LOC103828393 LOC103847273 LOC103840895 LOC103851208 LOC103862720 LOC103831258 LOC103836827 LOC103857678 LOC103859062 LOC103865246 LOC103855399 LOC103832205 LOC103866587 LOC103845685 LOC103841986 LOC103863780 LOC103858512 LOC103858979 LOC103842210
LOC103867521 LOC103859287 LOC103837936 LOC103871122 LOC103831113 LOC103869423 LOC103830382 LOC103834626 LOC103833928 LOC103866631 LOC103857578 LOC103871730 LOC103839718 LOC103848231 LOC103830385 LOC103838223 LOC103866948 LOC103859597 LOC103871046 LOC103874878 LOC103827958 LOC103872973 LOC103873653 LOC103845248 LOC103855514
LOC103869792 LOC103842730 LOC103851526 LOC103832276 LOC103865522 LOC103829967 LOC103855847 LOC103875283 LOC103869348 LOC103866092 LOC103863746 LOC103869099 LOC103828653 LOC103839464 LOC103844094 LOC103856790 LOC103844276 LOC103833731 LOC103867006 LOC103867115 LOC103836614 LOC103859353 LOC103837279 LOC103835739 LOC103836414
LOC103845707 LOC103834135 LOC103850974 LOC103864748 LOC103836669 LOC103843692 LOC103846109 LOC103864086 LOC103841544 LOC103874575 LOC103859083 LOC103868162 LOC103845439 LOC103866031 LOC103867996 TRNAE-UUC LOC103849146 LOC103873027 LOC103869532 LOC103850429 LOC103872679 LOC103870843 LOC103851795 LOC103844161 LOC103857218
LOC103857258 LOC103856671 LOC103867900 LOC103869362 LOC103868205 LOC103830713 LOC103870671 LOC103872768 LOC103829106 LOC103841373 LOC103864100 LOC103843422 LOC103842479 LOC103860336 LOC103831629 LOC103864699 LOC103848893 LOC103830395 LOC103828556 LOC103829405 LOC103828817 LOC103841396 LOC103874611 LOC103871052 LOC103856736
LOC103845347 LOC103866867 LOC103869991 LOC103870195 LOC103845222 LOC103852327 LOC103840585 LOC103865953 LOC103870791 LOC103869445 LOC103860940 LOC103843576 LOC103853903 LOC103858739 LOC103847175 LOC103873567 LOC103837187 LOC103862362 LOC103875379 LOC103864687 LOC103868759 LOC103834650 LOC103848195 LOC103828558 LOC103870528
LOC103852050 LOC103832510 LOC103849417 LOC103829164 LOC103850909 LOC103830560 LOC103844699 LOC103865585 LOC103845554 LOC103832066 LOC103833240 LOC103829820 LOC103855877 LOC103855656 LOC103842811 LOC103832065 LOC103872275 LOC103861112 LOC103857232 LOC103873790 LOC103852786 LOC103856057 LOC103841689 LOC103848352 LOC103870586
LOC103833989 LOC103840718 LOC103845766 LOC103845810 LOC103851774 LOC103841652 LOC103863876 LOC103850582 LOC103851079 LOC103836739 LOC103866125 LOC103844234 LOC103846085 LOC103833405 LOC103841727 LOC103871833 LOC103829121 LOC103864288 LOC103846873 LOC103832301 LOC103846417 LOC103845234 LOC103832720 LOC103836754 LOC103845047
LOC103838116 LOC103868588 LOC103866806 LOC103858889 LOC103857283 LOC103855662 LOC103848553 LOC103858331 LOC103851555 LOC103866282 LOC103867930 LOC103841233 LOC103868966 LOC103849989 LOC103845701 LOC103832804 LOC103838240 LOC103845501 LOC103837921 LOC103840832 LOC103845247 LOC103869412 LOC103848694 LOC103861539 LOC103828547
LOC103863398 LOC103827616 LOC103831031 LOC103859143 LOC103867593 LOC103853868 LOC103859161 LOC103863195 LOC103863405 LOC103845117 LOC103852551 LOC103846293 LOC103845042 LOC103874059 LOC103853089 LOC103835351 LOC103836027 LOC103867366 LOC103837129 TRNAY-GUA LOC103868618 LOC103832135 LOC103835791 LOC103853592 LOC103863757
LOC103843426 LOC103866171 LOC103866538 LOC103835853 LOC103837485 LOC103847749 LOC103865728 LOC103828796 LOC103834183 LOC103846367 LOC103854940 LOC103856431 LOC103874804 LOC103854925 LOC103851319 LOC103843703 LOC103873861 LOC103829903 LOC103849468 LOC103842281 LOC103832025 LOC103873281 LOC103852293 LOC103851530 LOC103866749
LOC103857175 LOC103861107 LOC103872467 LOC103863374 LOC103841336 LOC103838297 LOC103871797 LOC103835740 LOC103840352 LOC103833553 LOC103845274 LOC103859410 LOC103833352 LOC103872306 LOC103839465 LOC103859959 LOC103871244 LOC103841570 LOC103845370 LOC103858243 LOC103847882 LOC103844400 LOC103856074 LOC103846501 LOC103855636
LOC103852159 LOC103844566 LOC103844672 LOC103861294 LOC103868135 LOC103834121 LOC103858142 LOC103847119 LOC103861950 LOC103867435 LOC103849775 LOC103859238 LOC103867571 LOC103850015 LOC103850334 LOC103867272 LOC103871513 LOC103860330 LOC103833896 LOC103838898 LOC103848105 LOC103848591 LOC103847362 LOC103830509 LOC103870253
LOC103848993 LOC103838796 LOC103848775 LOC103828844 LOC103859547 LOC103848178 LOC103856771 LOC103834075 LOC103860302 LOC103856333 LOC103864337 LOC103835051 LOC103859082 LOC103873961 LOC103850236 LOC103844595 LOC103841216 LOC103859843 LOC103855991 LOC103837323 LOC103828006 LOC103870376 LOC103861153 LOC103843180 LOC103853504
LOC103841731 LOC103866950 LOC103837950 LOC103847778 LOC103857062 LOC103851987 LOC103851352 LOC103871753 LOC103832070 LOC103828241 LOC103874696 LOC103843548 LOC103845023 LOC103867674 LOC103856144 LOC103873714 LOC103845260 LOC103867140 LOC103870895 LOC103832167 LOC103847380 LOC103872430 LOC103833122 LOC103837016 LOC103842092
LOC103853831 LOC103836672 LOC103844909 LOC103863808 LOC103859418 LOC103844388 LOC103845233 LOC103871200 LOC103842361 LOC103863678 LOC103856943 LOC103834008 LOC103872403 LOC103851400 LOC103841587 LOC103847761 LOC103848482 LOC103874042 LOC103846936 LOC103850306 LOC103837123 LOC103847350 LOC103869744 LOC103852189 LOC103866935
LOC103850914 LOC103851166 LOC103857342 LOC103874641 LOC103832153 LOC103875341 LOC103840631 LOC103874540 LOC103870973 LOC103829435 LOC103836413 LOC103858673 LOC103866539 LOC103855297 LOC103829111 LOC103869215 LOC103833148 LOC103839711 LOC103862498 LOC103834961 LOC103846643 LOC103834790 TRNAR-CCU LOC103831978 LOC103849483
LOC103845474 LOC103829381 LOC103863478 LOC103845712 LOC103828113 TRNAS-CGA LOC103863123 LOC103840181 LOC103855666 LOC103854307 LOC103845597 LOC103866460 LOC103861868 LOC103872994 LOC103873678 LOC103829453 LOC103851559 LOC103833159 LOC103855195 LOC103842248 LOC103871346 LOC103834142 LOC103872567 LOC103870491 LOC103856302
LOC103831562 LOC103844652 LOC103835693 LOC103868622 LOC103855120 LOC103843902 LOC103852584 LOC103865630 LOC103831756 LOC103834884 LOC103830618 LOC103873278 LOC103851210 LOC103829681 LOC103846490 LOC103829064 LOC103859308 LOC103846943 LOC103858269 LOC103828120 LOC103840371 LOC103856268 LOC103865598 LOC103848271 LOC103875244
LOC103873994 LOC103855885 LOC103832004 LOC103837782 LOC103861928 LOC103834833 LOC103873171 LOC103848499 LOC103838511 LOC103849235 LOC103850513 LOC103845867 LOC103869198 LOC103859570 LOC103861038 LOC103844605 LOC103855435 LOC103849753 LOC103852629 LOC103829522 LOC103867681 LOC103870083 LOC103850460 LOC103848615 LOC103847691
TRNAA-UGC LOC103830906 LOC103835526 LOC103867038 LOC103846168 LOC103858803 LOC103851115 LOC103848469 LOC103844555 LOC103851460 LOC103874338 LOC103841764 LOC103863388 LOC103860826 LOC103831925 LOC103854366 LOC103866289 LOC103855398 LOC103871464 LOC103829377 LOC103863781 LOC103872568 LOC103827553 LOC103859753 LOC103872551
LOC103836514 LOC103855502 LOC103832170 LOC103838793 LOC103866091 LOC103845615 LOC103868206 LOC103865027 LOC103871255 LOC103829085 LOC103855996 LOC103853731 LOC103831986 LOC103863880 LOC103864263 LOC103836441 LOC103870806 LOC103853752 LOC103859288 LOC103871526 LOC103845106 LOC103863878 LOC103867519 LOC103872077 LOC103853059
LOC103856901 LOC103855483 LOC103851799 LOC103839923 LOC103841075 LOC103872441 LOC103849057 LOC103831341 LOC103868527 LOC103833267 LOC103869941 LOC103838667 TRNAV-AAC LOC103852743 LOC103851571 LOC103832246 LOC103848659 LOC103843775 LOC103855867 LOC103867144 LOC103860589 LOC103868560 LOC103835831 LOC103839108 LOC103853810
LOC103827844 LOC103871865 LOC103847236 LOC103861568 LOC103854501 LOC103870725 LOC103831544 LOC103857213 LOC103842961 LOC103873046 LOC103828914 LOC103850821 LOC103846891 LOC103845855 LOC103852305 LOC103873224 LOC103855136 LOC103871858 LOC103845416 LOC103838652 LOC103846208 LOC103862122 LOC103839260 LOC103860007 LOC103849865
